Organism: Eubacterium siraeum DSM 15702, genome GCA_025150425.1 (Clostridia); 2 of 6 orthologous groups of one pathway present.

- PpsA, Phosphoenolpyruvate synthase/pyruvate phosphate dikinase (COG0574; EC 2.7.9.1;EC 2.7.9.2): NQ549_01585 (UWP25554.1, 876 aa)
- PckG, Phosphoenolpyruvate carboxykinase, GTP-dependent (COG1274; EC 4.1.1.32): NQ549_08340 (UWP24540.1, 593 aa)
Not found in this genome: PckA (COG1866), Fbp (COG0158), FbpC (COG3855), SuhB (COG0483)

Pathway or system: Gluconeogenesis.
